Organism: Hoylesella timonensis CRIS 5C-B1. Proteins placed by automatic annotation (unreviewed entries).

Sub-pathway: CDP-diacylglycerol from sn-glycerol 3-phosphate
Step 3 of 3: phosphatidate cytidylyltransferase (EC 2.7.7.41). Genes: cdsA (HMPREF9019_0006, D1W018)
  a 1,2-diacyl-sn-glycero-3-phosphate + CTP + H(+) = a CDP-1,2-diacyl-sn-glycerol + diphosphate [RHEA:16229]

Pathway: CDP-diacylglycerol biosynthesis (phospholipid metabolism) in Hoylesella timonensis CRIS 5C-B1.
